Organism: Rattus norvegicus (translated from human by orthology)

Regulation collected from pathway and interaction resources:
1. A0A0G2K8M3 acts on [this gene product] [Cellinker, Wang; PMID 10601346]
2. Mpdz acts on [this gene product] [Cellinker, HPRD, Wang; PMID 12403818]
3. A0A0G2JSI8 regulates transcription of [this gene product] [HTRIdb; PMID 20610535]
4. Erg induces transcription of [this gene product] [ExTRI, GOA, NTNU.Curated, SIGNOR; PMID 22235125]
5. Foxo1 (Forkhead box protein O1) induces transcription of [this gene product] [Pavlidis2021, TFactS; PMID 18604199]
6. Nr3c1 induces transcription of [this gene product] [ExTRI, GEREDB, NTNU.Curated; PMID 18501346]
7. Rela represses transcription of [this gene product] [ExTRI, NTNU.Curated; PMID 22138107]
8. Runx1 induces transcription of [this gene product] [Pavlidis2021; PMID 25452107]
9. Sox18 induces transcription of [this gene product] [ExTRI, GEREDB, NTNU.Curated; PMID 18065521]
10. Binding partners, no direction known: Cldn3 [CellCall, HPRD, Wang; PMID 12909588]

Target: Cldn5
Identifier: Q9JKD6
Protein name: Claudin-5